One subsystem of AGORA2 Desulfovibrio legallii KHC7, a genome-scale metabolic model of Desulfovibrio legallii KHC7, version 2.01: 3 reactions and 2 genes.

1. Dimethylallyltranstransferase, EC 2.5.1.1
   Dimethylallyl diphosphate + Isopentenyl diphosphate -> Geranyl diphosphate + Diphosphate  (cytosol)
   Genes: unknown genes and BLS55_RS00770

2. Geranyltranstransferase, EC 2.5.1.10
   Geranyl diphosphate + Isopentenyl diphosphate -> Farnesyl diphosphate + Diphosphate  (cytosol)
   Genes: BLS55_RS00770 and unknown genes

3. Farnesyltranstransferase (Trans, Trans, Cis-Geranylgeranyl Diphosphate-Generating), EC 2.5.1.-
   Farnesyl diphosphate + Isopentenyl diphosphate -> Diphosphate + trans,trans,cis-Geranylgeranyl diphosphate  (cytosol)
   Genes: BLS55_RS04510

Subsystem: Cholesterol metabolism